A KEGG organism pathway
Organism: Apium graveolens (celery) (Eukaryotes > Plants > Eudicots > Parsley family)
The steps and any description are KEGG's general ones. This genome's genes are matched to them by orthology.
Only part of this genome's gene assignments is listed here.

[Reactions]
- ent-Copalyl diphosphate => ent-Kaurene. ent-Copalyl diphosphate <=> ent-Kaurene + Diphosphate (R05092, EC 4.2.3.19). Catalysed by ent-kaurene synthase: 141707703, 141707786.
- Geranylgeranyl diphosphate <=> (E,E)-Geranyllinalool. Geranylgeranyl diphosphate + H2O <=> (E,E)-Geranyllinalool + Diphosphate (R10533, EC 4.2.3.144). Catalysed by geranyllinalool synthase: 141695288.
- (E,E)-Geranyllinalool <=> (E,E)-4,8,12-Trimethyltrideca-1,3,7,11-tetraene. (E,E)-Geranyllinalool + [Reduced NADPH---hemoprotein reductase] + Oxygen <=> (E,E)-4,8,12-Trimethyltrideca-1,3,7,11-tetraene + But-3-en-2-one + [Oxidized NADPH---hemoprotein reductase] + 2 H2O (R10562, EC 1.14.14.58). Catalysed by trimethyltridecatetraene/dimethylnonatriene synthase: 141683294.

The pathway described above: Diterpenoid biosynthesis - Apium graveolens (celery)
KEGG pathway agrv00904
Class: Metabolism > Metabolism of terpenoids and polyketides

[Modules complete in this genome]
- Gibberellin A12 biosynthesis, plants, GAPP => GA12 (M00927)
